tRNA modification in Pasteurella multocida sub multocida Pm70

Genome GCF_000006825.1 (Gammaproteobacteria); 40 of 67 orthologous groups present.

- DusA, tRNA-dihydrouridine synthase (COG0042; EC 1.3.1.91): PM_RS05665 (WP_099868428.1, 332 aa), PM_RS07345 (WP_010907156.1, 327 aa), PM_RS09770 (WP_010907394.1, 312 aa)
  (1) 5,6-dihydrouridine(20) in tRNA + NADP(+) = uridine(20) in tRNA + NADPH + H(+). (2) 5,6-dihydrouridine(20) in tRNA + NAD(+) = uridine(20) in tRNA + NADH + H(+)
- MiaA, tRNA A37 N6-isopentenylltransferase MiaA (COG0324; EC 2.5.1.75): PM_RS04665 (WP_005716970.1, 316 aa)
  adenosine(37) in tRNA + dimethylallyl diphosphate = N(6)-dimethylallyladenosine(37) in tRNA + diphosphate
- MiaB, tRNA A37 methylthiotransferase MiaB (COG0621; EC 2.8.4.3): PM_RS05220 (WP_005717221.1, 474 aa), PM_RS08165 (WP_010907234.1, 446 aa)
  N(6)-dimethylallyladenosine(37) in tRNA + (sulfur carrier)-SH + AH2 + 2 S-adenosyl-L-methionine = 2-methylsulfanyl-N(6)-dimethylallyladenosine(37) in tRNA + (sulfur carrier)-H + 5'-deoxyadenosine + L-methionine + A + S-adenosyl-L-homocysteine + 2 H(+)
- TsaB, tRNA A37 threonylcarbamoyladenosine modification protein TsaB (COG1214): PM_RS03670 (WP_010906807.1, 239 aa)
- TsaC, tRNA A37 threonylcarbamoyladenosine synthetase subunit TsaC/SUA5/YrdC (COG0009; EC 2.7.7.87): PM_RS03420 (WP_005730733.1, 207 aa), PM_RS06595 (WP_010907103.1, 183 aa)
  L-threonine + hydrogencarbonate + ATP = L-threonylcarbamoyladenylate + diphosphate + H2O
- TsaD, tRNA A37 threonylcarbamoyltransferase TsaD (COG0533; EC 2.3.1.234): PM_RS06435 (WP_005723723.1, 343 aa)
  L-threonylcarbamoyladenylate + adenosine(37) in tRNA = N(6)-L-threonylcarbamoyladenosine(37) in tRNA + AMP + H(+)
- TsaE, tRNA A37 threonylcarbamoyladenosine biosynthesis protein TsaE (COG0802): PM_RS04650 (WP_005732087.1, 165 aa)
- TcdA, tRNA A37 threonylcarbamoyladenosine dehydratase (COG1179): PM_RS04800 (WP_005722849.1, 253 aa)
- Bud32, tRNA A37 threonylcarbamoyltransferase component Bud32 (COG3642): PM_RS03475 (WP_010906784.1, 246 aa)
- TrmB, tRNA G46 N7-methylase TrmB (COG0220; EC 2.1.1.33): PM_RS06830 (WP_005717804.1, 255 aa)
  guanosine(46) in tRNA + S-adenosyl-L-methionine = N(7)-methylguanosine(46) in tRNA + S-adenosyl-L-homocysteine
- TrmD, tRNA G37 N-methylase TrmD (COG0336; EC 2.1.1.228): PM_RS06730 (WP_005717781.1, 245 aa)
  guanosine(37) in tRNA + S-adenosyl-L-methionine = N(1)-methylguanosine(37) in tRNA + S-adenosyl-L-homocysteine + H(+)
- MnmA, tRNA U34 2-thiouridine synthase MnmA/TrmU, contains the PP-loop ATPase domain (COG0482; EC 2.8.1.13): PM_RS06935 (WP_010907131.1, 383 aa)
  S-sulfanyl-L-cysteinyl-[protein] + uridine(34) in tRNA + AH2 + ATP = 2-thiouridine(34) in tRNA + L-cysteinyl-[protein] + A + AMP + diphosphate + H(+)
- MnmC, tRNA U34 5-methylaminomethyl-2-thiouridine-forming methyltransferase MnmC (COG4121; EC 2.1.1.61): PM_RS01750 (WP_010906597.1, 672 aa)
  5-aminomethyl-2-thiouridine(34) in tRNA + S-adenosyl-L-methionine = 5-methylaminomethyl-2-thiouridine(34) in tRNA + S-adenosyl-L-homocysteine + H(+)
- MnmE, tRNA U34 5-carboxymethylaminomethyl modifying GTPase MnmE/TrmE (COG0486): PM_RS06075 (WP_016533681.1, 452 aa)
- MnmG, tRNA U34 5-carboxymethylaminomethyl modifying enzyme MnmG/GidA (COG0445): PM_RS07685 (WP_005724188.1, 629 aa)
- PcnB, tRNA nucleotidyltransferase/poly(A) polymerase (COG0617; EC 2.7.7.72): PM_RS01265 (WP_016533557.1, 424 aa), PM_RS04450 (WP_010906893.1, 501 aa)
  a tRNA precursor + 2 CTP + ATP = a tRNA with a 3' CCA end + 3 diphosphate
- QueA, S-adenosylmethionine:tRNA-ribosyltransferase-isomerase (queuine synthetase) (COG0809; EC 2.4.99.17): PM_RS01190 (WP_010906536.1, 363 aa)
  7-aminomethyl-7-carbaguanosine(34) in tRNA + S-adenosyl-L-methionine = epoxyqueuosine(34) in tRNA + adenine + L-methionine + 2 H(+)
- QueC, 7-cyano-7-deazaguanine synthase (queuosine biosynthesis) (COG0603; EC 6.3.4.20): PM_RS00945 (WP_010906517.1, 228 aa)
  7-carboxy-7-carbaguanine + NH4(+) + 2 ATP = 7-cyano-7-carbaguanine + 2 AMP + 2 diphosphate + 2 H(+)
- QueD, 6-pyruvoyl-tetrahydropterin synthase (COG0720; EC 4.1.2.50): PM_RS00940 (WP_005723429.1, 141 aa)
  7,8-dihydroneopterin 3'-triphosphate + H2O = 6-carboxy-5,6,7,8-tetrahydropterin + triphosphate + acetaldehyde + 2 H(+)
- QueE, 7-carboxy-7-deazaguanine synthase NrdG/QueE (COG0602; EC:4.3.99.3): PM_RS00935 (WP_010906516.1, 209 aa), PM_RS04875 (WP_010906934.1, 158 aa)
  6-carboxy-5,6,7,8-tetrahydropterin + H(+) = 7-carboxy-7-carbaguanine + NH4(+)
- QueFC, NADPH-dependent 7-cyano-7-deazaguanine reductase QueF, C-terminal domain (COG0780; EC 1.7.1.13): PM_RS02495 (WP_010906669.1, 279 aa)
  7-aminomethyl-7-carbaguanine + 2 NADP(+) = 7-cyano-7-carbaguanine + 2 NADPH + 3 H(+)
- SpoU, tRNA G18 (ribose-2'-O)-methylase SpoU (COG0566; EC 2.1.1.34): PM_RS09655 (WP_010907383.1, 359 aa), PM_RS10155 (WP_005725044.1, 245 aa)
  guanosine(18) in tRNA + S-adenosyl-L-methionine = 2'-O-methylguanosine(18) in tRNA + S-adenosyl-L-homocysteine + H(+)
- TadA, tRNA(Arg) A34 adenosine deaminase TadA (COG0590; EC 3.5.4.33): PM_RS00390 (WP_005755875.1, 166 aa)
  adenosine(34) in tRNA + H2O + H(+) = inosine(34) in tRNA + NH4(+)
- RluF, tRNA(Tyr)-35 pseudouridylate synthase RluF (COG1187): PM_RS00015 (WP_005722236.1, 232 aa), PM_RS03415 (WP_010906779.1, 345 aa), PM_RS08335 (WP_010907249.1, 241 aa)
- Tgt, Queuine/archaeosine tRNA-ribosyltransferase (COG0343; EC 2.4.2.29): PM_RS01175 (WP_010906534.1, 385 aa)
  7-aminomethyl-7-carbaguanine + guanosine(34) in tRNA = 7-aminomethyl-7-carbaguanosine(34) in tRNA + guanine
- TilS, tRNA(Ile)-lysidine synthase TilS/MesJ or tRNA-C32 2-thiocytidine synthase TtcA (COG0037; EC 6.3.4.19;EC 2.8.1.-): PM_RS01475 (WP_010906566.1, 431 aa), PM_RS03140 (WP_005726457.1, 312 aa)
  cytidine(34) in tRNA(Ile2) + L-lysine + ATP = lysidine(34) in tRNA(Ile2) + AMP + diphosphate + H(+)
- TmcA, tRNA(Met) C34 N-acetyltransferase TmcA (COG1444; EC 2.3.1.193): PM_RS05435 (WP_010906985.1, 651 aa)
  cytidine(34) in elongator tRNA(Met) + acetyl-CoA + ATP + H2O = N(4)-acetylcytidine(34) in elongator tRNA(Met) + ADP + phosphate + CoA + H(+)
- Trm4, tRNA-C34 or C48 C5-methylase Trm4/Trm9 (COG0144; EC:2.1.1.229;EC 2.1.1.-): PM_RS08115 (WP_010907231.1, 446 aa)
  5-(carboxymethyl)uridine(34) in tRNA + S-adenosyl-L-methionine = 5-(2-methoxy-2-oxoethyl)uridine(34) in tRNA + S-adenosyl-L-homocysteine
- Trm7, tRNA-C32/G34 (ribose-2'-O)-methylase Trm7 (COG0293; EC 2.1.1.205): PM_RS02255 (WP_005721753.1, 209 aa)
  cytidine(32)/guanosine(34) in tRNA + 2 S-adenosyl-L-methionine = 2'-O-methylcytidine(32)/2'-O-methylguanosine(34) in tRNA + 2 S-adenosyl-L-homocysteine + 2 H(+)
- TrmA, tRNA/tmRNA/rRNA uracil-C5-methylase, TrmA/RlmC/RlmD family (COG2265; EC 2.1.1.35;EC 2.1.1.189;EC 2.1.1.190): PM_RS00350 (WP_016533772.1, 396 aa), PM_RS09395 (WP_010907346.1, 365 aa), PM_RS09700 (WP_010907388.1, 437 aa)
  uridine(54) in tRNA + S-adenosyl-L-methionine = 5-methyluridine(54) in tRNA + S-adenosyl-L-homocysteine + H(+); uridine(747) in 23S rRNA + S-adenosyl-L-methionine = 5-methyluridine(747) in 23S rRNA + S-adenosyl-L-homocysteine + H(+); uridine(1939) in 23S rRNA + S-adenosyl-L-methionine = 5-methyluridine(1939) in 23S rRNA + S-adenosyl-L-homocysteine + H(+)
- TrmJ, tRNA-C32,U32 (ribose-2'-O)-methylase TrmJ or a related methyltransferase (COG0565; EC 2.1.1.200): PM_RS01640 (WP_010906585.1, 238 aa)
  (1) cytidine(32) in tRNA + S-adenosyl-L-methionine = 2'-O-methylcytidine(32) in tRNA + S-adenosyl-L-homocysteine + H(+). (2) uridine(32) in tRNA + S-adenosyl-L-methionine = 2'-O-methyluridine(32) in tRNA + S-adenosyl-L-homocysteine + H(+)
- CmoM, tRNA-U34 5-carboxymethoxyuridine methylase CmoM (COG2227; EC:2.1.1.-): PM_RS03390 (WP_005726523.1, 286 aa), PM_RS04320 (WP_005754279.1, 242 aa)
- TapT, tRNA-U47 aminocarboxypropyltransferase TapT (COG1187; EC:2.5.1.25): PM_RS00015 (WP_005722236.1, 232 aa), PM_RS03415 (WP_010906779.1, 345 aa), PM_RS08335 (WP_010907249.1, 241 aa)
  a uridine in tRNA + S-adenosyl-L-methionine = a 3-[(3S)-3-amino-3-carboxypropyl]uridine in tRNA + S-methyl-5'-thioadenosine + H(+)
- TrmL, tRNA(Leu) C34 or U34 (ribose-2'-O)-methylase TrmL, contains SPOUT domain (COG0219; EC 2.1.1.207): PM_RS07855 (WP_005755093.1, 158 aa)
  (1) cytidine(34) in tRNA + S-adenosyl-L-methionine = 2'-O-methylcytidine(34) in tRNA + S-adenosyl-L-homocysteine + H(+). (2) 5-carboxymethylaminomethyluridine(34) in tRNA(Leu) + S-adenosyl-L-methionine = 5-carboxymethylaminomethyl-2'-O-methyluridine(34) in tRNA(Leu) + S-adenosyl-L-homocysteine + H(+)
- TrmN6, tRNA1(Val) A37 N6-methylase TrmN6 (COG4123; EC 2.1.1.223): PM_RS09575 (WP_010907372.1, 237 aa)
  adenosine(37) in tRNA1(Val) + S-adenosyl-L-methionine = N(6)-methyladenosine(37) in tRNA1(Val) + S-adenosyl-L-homocysteine + H(+)
- TrmO, tRNA (Thr-GGU) A37 N6-methylase (COG1720; EC 2.1.1.-): PM_RS06095 (WP_010907054.1, 246 aa)
- Trm14, tRNA-G6 N2-methylase Trm14 (COG0116; EC 2.1.1.256): PM_RS01590 (WP_010906576.1, 719 aa)
  guanosine(6) in tRNA + S-adenosyl-L-methionine = N(2)-methylguanosine(6) in tRNA + S-adenosyl-L-homocysteine + H(+)
- TruA, tRNA-U38,U39,U40 pseudouridine synthase TruA (COG0101; EC 5.4.99.12): PM_RS03295 (WP_005726499.1, 264 aa)
  uridine(38/39/40) in tRNA = pseudouridine(38/39/40) in tRNA
- TruB, tRNA-U55 pseudouridine synthase TruB (COG0130; EC 5.4.99.25): PM_RS03905 (WP_010906837.1, 307 aa)
  uridine(55) in tRNA = pseudouridine(55) in tRNA
- TruD, tRNA(Glu) U13 pseudouridine synthase TruD (COG0585; EC 5.4.99.27): PM_RS08360 (WP_005757812.1, 335 aa)
  uridine(13) in tRNA = pseudouridine(13) in tRNA
Not found in this genome: MiaE (COG4445), Pcc1 (COG2892), Trm11 (COG1041), QueG (COG1600), CCA1 (COG1746), Cgi121 (COG1617), Gcd14 (COG2519), Pus10 (COG1258), SEN2 (COG1676), SelU (COG2603), Tan1 (COG1818), Thg1 (COG4021), TiaS (COG1571), TmcAL (COG1323), Trl1 (COG5324), Trm5 (COG2520), TrmFO (COG1206), Dcm (COG0270), CmoB (COG0500), TrmK (COG2384), TrmR (COG4122), TrmY (COG1901), Trm1 (COG1867), Trm10 (COG2419), Tyw1 (COG0731), Tyw3 (COG1590),  (COG2117)
